Organism: Nocardioides immobilis. Proteins placed by automatic annotation (unreviewed entries).

Sub-pathway: sirohydrochlorin from precorrin-2
Step 1 of 1: precorrin-2 dehydrogenase (EC 1.3.1.76). Genes: cobA (D0Z08_19005, A0A417XZ02)
  precorrin-2 + NAD(+) = sirohydrochlorin + NADH + 2 H(+) [RHEA:15613]

Pathway: siroheme biosynthesis (porphyrin-containing compound metabolism) in Nocardioides immobilis.
